UMP biosynthesis via salvage pathway in Lichenicola cladoniae

Class: Pyrimidine metabolism. Proteins placed by automatic annotation (unreviewed entries).

Sub-pathway: UMP from uracil
Step 1 of 1: uracil phosphoribosyltransferase (EC 2.4.2.9). Genes: upp (HN018_05620, A0A6M8HMM1)
  UMP + diphosphate = 5-phospho-alpha-D-ribose 1-diphosphate + uracil [RHEA:13017]
